Tyrosine Biosynthesis (PW327631)

Organism: Acetomicrobium hydrogeniformans
Category: Metabolic
Propagated by homology from PW000806

Summary
Tyrosine is one of the amino acid used in protein synthesis. The tyrosine biosynthesis pathways is connected with the chorismate biosynthesis pathway. Chorismate biosynthesis produce the chorismate, which can further be converted to prephenate by T-protein. Combined with cofactor, NAD, prephenate has been further converted to 4-Hydroxyphenylpyruvic acid by T-protein with generated NADH and carbon dioxide. Tyrosine aminotransferase catalyzes 4-Hydroxyphenylpyruvic acid to tyrosine, and also converts glutamic acid to oxoglutaric acid. Tyrosine will be further catalyzed into various molecules such as 2-iminoacetate, p-Cresol, 5'Deoxyadenosine and L-Methionine; or it will be exported from cell via the lysine exporter.

Compounds and other labels in the diagram
2-iminoacetate; 4-Hydroxyphenylpyruvic acid; 5'-Deoxyadenosine; Carbon dioxide; Chorismate; Hydrogen Ion; L-Glutamic acid; L-Methionine; L-Tyrosine; NAD; NADH; NADP; NADPH; O-Phosphotyrosine; Oxoglutaric acid; p-Cresol; Phosphate; Prephenate; Protein; S-Adenosylmethionine; Water